Organism: Mangrovibacter phragmitis. Proteins placed by automatic annotation (unreviewed entries).

Sub-pathway: heme O from protoheme
Step 1 of 1: heme o synthase (EC 2.5.1.141). Genes: cyoE (A9B99_11135, A0A1B7L1H4)
  heme b + (2E,6E)-farnesyl diphosphate + H2O = Fe(II)-heme o + diphosphate [RHEA:28070]

Pathway: heme O biosynthesis (porphyrin-containing compound metabolism) in Mangrovibacter phragmitis.
